A KEGG organism pathway
Organism: Burkholderia stagnalis (Prokaryotes > Bacteria > Betaproteobacteria > Burkholderia)
The steps and any description are KEGG's general ones. This genome's genes are matched to them by orthology.

[Reactions]
* Urea => CO2. Urea + H2O <=> CO2 + 2 Ammonia (R00131, EC 3.5.1.5). Catalysed by urease subunit alpha: ureC (WT74_04430); urease subunit beta: ureB (WT74_04435); urease subunit gamma: ureA (WT74_04440).
* Urea => Urea-1-carboxylate. ATP + Urea + HCO3- <=> ADP + Orthophosphate + Urea-1-carboxylate (R00774, EC 6.3.4.6). Catalysed by urea/guanidine carboxylase: WT74_18115.
* Urea-1-carboxylate => CO2. Urea-1-carboxylate + H2O <=> 2 CO2 + 2 Ammonia (R00005, EC 3.5.1.54). Catalysed by allophanate hydrolase: WT74_18120.
* Urea => HCO3-. Urea + 2 H2O <=> HCO3- + 2 Ammonia (R13420, EC 3.5.1.5). Catalysed by urease subunit alpha: ureC; urease subunit beta: ureB; urease subunit gamma: ureA.
* ATP + Guanidine + HCO3- <=> ADP + Orthophosphate + Carboxyguanidine (R13626, EC 6.3.4.26). Catalysed by urea/guanidine carboxylase: WT74_18115.
* Carboxyguanidine + H2O <=> Urea-1-carboxylate + Ammonia (R13628, EC 3.5.1.140). Catalysed by carboxyguanidine deiminase: WT74_18105; carboxyguanidine deiminase: WT74_18110.

This pathway is Atrazine degradation - Burkholderia stagnalis.
KEGG pathway bstg00791
Class: Metabolism > Xenobiotics biodegradation and metabolism
